Target: Rrp12
Organism: Rattus norvegicus (translated from human by orthology)
Identifier: M0R3M8

Regulation collected from pathway and interaction resources:
A6HJQ8 acts on Rrp12 [PhosphoPoint, SPIKE; PMID 14743216]
Signalling regulators without a cited paper, each acts on Rrp12: Chek1 [HPRD, PhosphoSite, iPTMnet, phosphoELM]
Binding partners, no direction known: Ap2m1 [HPRD, SPIKE; PMID 12421765]